Pyrimidine degradation in Cellvibrio japonicus Ueda107

Genome GCF_000019225.1 (Gammaproteobacteria); 4 of 7 orthologous groups present.

- SsuD, Pyrimidine monooxygenase RutA (COG2141; EC 1.14.99.46): CJA_RS07620 (WP_012487187.1, 332 aa), CJA_RS10975 (WP_012487866.1, 413 aa), CJA_RS10990 (WP_012487871.1, 357 aa), CJA_RS11185 (WP_041551464.1, 451 aa), CJA_RS11210 (WP_012487919.1, 368 aa), CJA_RS11275 (WP_012487933.1, 392 aa), CJA_RS11280 (WP_012487934.1, 354 aa)
- RidA, Enamine deaminase RidA (COG0251; EC 3.5.99.10): CJA_RS01720 (WP_012486031.1, 129 aa), CJA_RS05115 (WP_012486690.1, 119 aa), CJA_RS17215 (WP_012489147.1, 127 aa)
- NfnB, Malonic semialdehyde reductase (COG0778; EC 1.1.1.298): CJA_RS07600 (WP_012487185.1, 185 aa), CJA_RS10890 (WP_041551456.1, 209 aa)
- RutF, NADH-flavin reductase (COG1853; EC 1.5.1.42): CJA_RS09545 (WP_012487572.1, 165 aa)
Not found in this genome: PncA (COG1335), YdfG (COG4221), UraA (COG2233)
